Galactose metabolism in Neobacillus bataviensis LMG 21833

Class: Carbohydrate metabolism. Proteins placed by automatic annotation (unreviewed entries).

Member: galactokinase (EC 2.7.1.6). Genes: galK (BABA_14807, K6D2L3)
  alpha-D-galactose + ATP = alpha-D-galactose 1-phosphate + ADP + H(+) [RHEA:13553]
Member: UDP-glucose--hexose-1-phosphate uridylyltransferase (EC 2.7.7.12). Genes: galT (BABA_14812, K6DF87)
  alpha-D-galactose 1-phosphate + UDP-alpha-D-glucose = alpha-D-glucose 1-phosphate + UDP-alpha-D-galactose [RHEA:13989]
Member: UDP-glucose 4-epimerase (EC 5.1.3.2). Genes: BABA_06426 (K6DCA4), BABA_06496 (K6E9X2)
  UDP-alpha-D-glucose = UDP-alpha-D-galactose [RHEA:22168]
